# Glyoxylate and dicarboxylate metabolism - Pseudoalteromonas sp. MT33b
KEGG pathway psmb00630
Organism: Pseudoalteromonas sp. MT33b (Prokaryotes > Bacteria > other Gammaproteobacteria > Pseudoalteromonas)
Genes are placed on KEGG's reference pathway by orthology. The organism may not use every step.
Class: Metabolism > Carbohydrate metabolism

[Glyoxylate cycle (module M00012, complete in this genome)]
1. Acetyl-CoA + Oxaloacetate <=> Citrate. Citrate + CoA <=> Acetyl-CoA + H2O + Oxaloacetate (R00351, EC 2.3.3.1, 2.3.3.5). Catalysed by citrate synthase: H3302_07310; 2-methylcitrate synthase: prpC (H3302_08800).
2. Citrate <=> cis-Aconitate. Citrate <=> cis-Aconitate + H2O (R01325, EC 4.2.1.3). Catalysed by aconitate hydratase 2 / 2-methylisocitrate dehydratase: acnB (H3302_01125); aconitate hydratase A / 2-methylisocitrate dehydratase: acnA (H3302_00970).
3. cis-Aconitate <=> Isocitrate. Isocitrate <=> cis-Aconitate + H2O (R01900, EC 4.2.1.3). Catalysed by aconitate hydratase 2 / 2-methylisocitrate dehydratase: acnB; aconitate hydratase A / 2-methylisocitrate dehydratase: acnA.
4. Isocitrate => Glyoxylate. Isocitrate <=> Succinate + Glyoxylate (R00479, EC 4.1.3.1). Catalysed by isocitrate/methylisocitrate lyase: H3302_16955.
5. Acetyl-CoA + Glyoxylate <=> (S)-Malate. (S)-Malate + CoA <=> Acetyl-CoA + H2O + Glyoxylate (R00472, EC 2.3.3.9). Catalysed by malate synthase: H3302_16950.
6. (S)-Malate <=> Oxaloacetate. (S)-Malate + NAD+ <=> Oxaloacetate + NADH + H+ (R00342, EC 1.1.1.37). Catalysed by malate dehydrogenase: mdh (H3302_13100).

[Further reactions]
  Acetyl-CoA => Acetoacetyl-CoA. 2 Acetyl-CoA <=> CoA + Acetoacetyl-CoA (R00238, EC 2.3.1.9). Catalysed by acetyl-CoA C-acetyltransferase: H3302_07660.
  Acetoacetyl-CoA => (R)-3-Hydroxybutanoyl-CoA. (R)-3-Hydroxybutanoyl-CoA + NADP+ <=> Acetoacetyl-CoA + NADPH + H+ (R01977, EC 1.1.1.36). Catalysed by acetoacetyl-CoA reductase: H3302_14275.
  2-Phosphoglycolate => Glycolate. 2-Phosphoglycolate + H2O <=> Glycolate + Orthophosphate (R01334, EC 3.1.3.18). Catalysed by phosphoglycolate phosphatase: H3302_08900, H3302_13990.
  Hydrogen peroxide => Oxygen. 2 Hydrogen peroxide <=> Oxygen + 2 H2O (R00009, EC 1.11.1.6). Catalysed by catalase: H3302_08975.
  Glycine => L-Serine. 5,10-Methylenetetrahydrofolate + Glycine + H2O <=> Tetrahydrofolate + L-Serine (R00945, EC 2.1.2.1). Catalysed by glycine hydroxymethyltransferase: H3302_12200.
  Hydroxypyruvate => D-Glycerate. D-Glycerate + NAD+ <=> Hydroxypyruvate + NADH + H+ (R01388, EC 1.1.1.29, 1.1.1.81). Catalysed by glycerate dehydrogenase: H3302_12720; glyoxylate/hydroxypyruvate reductase: H3302_10760.
  Hydroxypyruvate => D-Glycerate. D-Glycerate + NADP+ <=> Hydroxypyruvate + NADPH + H+ (R01392, EC 1.1.1.79, 1.1.1.81). Catalysed by glyoxylate/hydroxypyruvate reductase: H3302_10760.
  D-Glycerate => 3-Phospho-D-glycerate. ATP + D-Glycerate <=> ADP + 3-Phospho-D-glycerate (R01514, EC 2.7.1.31). Catalysed by D-glycerate 3-kinase: H3302_18670.
  Glycine => Ammonia. Glycine + Tetrahydrofolate + NAD+ <=> 5,10-Methylenetetrahydrofolate + Ammonia + CO2 + NADH + H+ (R01221, EC 1.4.1.27). Catalysed by glycine cleavage system P protein (glycine dehydrogenase): gcvP (H3302_11475); dihydrolipoyl dehydrogenase: lpdA (H3302_13135); glycine cleavage system T protein (aminomethyltransferase): gcvT (H3302_11485); glycine cleavage system H protein: gcvH (H3302_11480).
  Glycolate <=> Glyoxylate. Glycolate + NADP+ <=> Glyoxylate + NADPH + H+ (R00465, EC 1.1.1.79). Catalysed by glyoxylate/hydroxypyruvate reductase: H3302_10760.
  Glycolate <=> Glyoxylate. Glycolate + NAD+ <=> Glyoxylate + NADH + H+ (R00717, EC 1.1.1.29). Catalysed by glycerate dehydrogenase: H3302_12720.
  L-Glutamate => L-Glutamine. ATP + L-Glutamate + Ammonia <=> ADP + Orthophosphate + L-Glutamine (R00253, EC 6.3.1.2). Catalysed by glutamine synthetase: glnA (H3302_01020).
  Acetate => Acetyl-CoA. ATP + Acetate + CoA <=> AMP + Diphosphate + Acetyl-CoA (R00235, EC 6.2.1.1). Catalysed by acetyl-CoA synthetase: acs (H3302_03260).
  4-Hydroxy-2-oxoglutarate <=> Pyruvate + Glyoxylate (R00470, EC 4.1.3.42). Catalysed by 2-dehydro-3-deoxyphosphogluconate aldolase / (4S)-4-hydroxy-2-oxoglutarate aldolase: H3302_06945, eda (H3302_18420).
  N-Formylderivatives => Formate. 10-Formyltetrahydrofolate + H2O <=> Formate + Tetrahydrofolate (R00944, EC 3.5.1.10). Catalysed by formyltetrahydrofolate deformylase: purU (H3302_03270).

[Compounds on the reference map, across all species]
Oxygen; CO2; Ammonia; Pyruvate; Acetyl-CoA; L-Glutamate; 2-Oxoglutarate; Hydrogen peroxide; Acetate; Oxaloacetate; Glycine; Succinate; Glyoxylate; L-Aspartate; Formate; L-Glutamine; L-Serine; Succinyl-CoA; Propanoyl-CoA; Glycerone phosphate; Butanoyl-CoA; (S)-Malate; Citrate; Glycolate; Hydroxypyruvate; 3-Phospho-D-glycerate; Oxalate; D-Glycerate; Glycolaldehyde; Isocitrate; Oxalyl-CoA; Acetoacetyl-CoA; cis-Aconitate; meso-Tartaric acid; 2-Phospho-D-glycerate; (S)-Methylmalonyl-CoA; Formyl-CoA; Crotonoyl-CoA; Pentanoyl-CoA; (R,R)-Tartaric acid; Dihydroxyfumarate; 2-Phosphoglycolate; 4-Hydroxy-2-oxoglutarate; 2-Hydroxy-3-oxopropanoate; D-Ribulose 1,5-bisphosphate; (R)-Methylmalonyl-CoA; Ethylene glycol; Mesaconate; 3-Ethylmalate; 3-Oxalomalate; 3-Propylmalate; Formyl phosphate; 2-Hydroxy-3-oxoadipate; 2-Hydroxy-3-oxosuccinate; trans-2,3-Epoxysuccinate; (R)-3-Hydroxybutanoyl-CoA; L-threo-3-Methylaspartate; L-Malyl-CoA; Iminoaspartate; L-erythro-3-Methylmalyl-CoA; 2-Methylfumaryl-CoA; N-Formylderivatives; (2S)-Ethylmalonyl-CoA; (2S)-Methylsuccinyl-CoA; D-erythro-3-Hydroxyaspartate; (2R)-Ethylmalonyl-CoA; D-Ribulose 1-phosphate

[Modules complete in this genome]
  Glyoxylate cycle (M00012)
  Glycine cleavage system (M00621)

[Related pathways]
  Glycolysis / Gluconeogenesis; Citrate cycle (TCA cycle); Pentose phosphate pathway; Ascorbate and aldarate metabolism; Fatty acid degradation; Purine metabolism; Alanine, aspartate and glutamate metabolism; Glycine, serine and threonine metabolism; Cysteine and methionine metabolism; Pyruvate metabolism; Carbon fixation by Calvin cycle; Vitamin B6 metabolism; Nitrogen metabolism
